A KEGG organism pathway
Organism: Pseudoduganella armeniaca (Prokaryotes > Bacteria > Betaproteobacteria > Pseudoduganella)
The steps and any description are KEGG's general ones. This genome's genes are matched to them by orthology.

## Reactions
* Penicillin => 6-Aminopenicillanate. Penicillin + H2O <=> Carboxylate + 6-Aminopenicillanate (R02170, EC 3.5.1.11). Catalysed by penicillin G amidase: C9I28_18820.
* Penicillin => Penicilloic acid. Penicillin + H2O <=> Penicilloic acid (R06363, EC 3.5.2.6). Catalysed by beta-lactamase class A: C9I28_12880.

Name of this pathway: Penicillin and cephalosporin biosynthesis - Pseudoduganella armeniaca
KEGG pathway masz00311
Class: Metabolism > Biosynthesis of other secondary metabolites
